MapMan bin: Chromatin organisation > nucleosome remodeling > other chromatin remodeling activities > Rad5/16-like group > chromatin remodeling factor *(Rad5-like)
Species: Solanum tuberosum
Database: MapMan bin assignment (Mercator4 v7, UniTato)
Identifier: 11.4.8.3.2
Parent bin: Chromatin organisation > nucleosome remodeling > other chromatin remodeling activities > Rad5/16-like group

Genes assigned to this bin (8):
- Soltu.DM.07G017360
- Soltu.DM.07G012420
- Soltu.DM.07G017500
- Soltu.DM.07G017380
- Soltu.DM.07G017330
- Soltu.DM.07G017530
- Soltu.DM.05G018370
- Soltu.DM.07G017450
